Organism: Setaria italica
Source: MapMan bin assignment (PLAZA 5.0)

Genes assigned to this bin (1):
- Seita.6G115500

MapMan bin: Vesicle trafficking > exocytic trafficking > Exocyst complex > component SEC8
Identifier: 22.5.1.5
Parent bin: Vesicle trafficking > exocytic trafficking > Exocyst complex
